Organism: Utricularia gibba
Source: MapMan bin assignment (PLAZA 5.0)

Genes assigned to this bin (1):
- unitig_4.g30329

MapMan bin: Photosynthesis > photophosphorylation > chlororespiration > NADH dehydrogenase-like (NDH) complex > electron donor-binding subcomplex E > component NdhU
Identifier: 1.1.8.1.5.3
Parent bin: Photosynthesis > photophosphorylation > chlororespiration > NADH dehydrogenase-like (NDH) complex > electron donor-binding subcomplex E
